Protein lipoylation via exogenous pathway in Megamonas hypermegale

Class: Protein modification. Proteins placed by automatic annotation (unreviewed entries).

Sub-pathway: protein N(6)-(lipoyl)lysine from lipoate
Step 1 of 2: lipoate--protein ligase (EC 6.3.1.20). Genes: lplA (SAMEA4364220_01770, A0A239U1A4)
  L-lysyl-[lipoyl-carrier protein] + (R)-lipoate + ATP = N(6)-[(R)-lipoyl]-L-lysyl-[lipoyl-carrier protein] + AMP + diphosphate + H(+) [RHEA:49288]
